Protoheme biosynthesis in Acidiphilium cryptum JF-5

Class: Porphyrin-containing compound metabolism. Proteins placed by automatic annotation (unreviewed entries).

Sub-pathway: protoheme from protoporphyrin-IX
Step 1 of 1: protoporphyrin ferrochelatase (EC 4.98.1.1); coproporphyrin ferrochelatase (EC 4.99.1.9). Genes: hemH (Acry_2474, A5G1D4)
  heme b + 2 H(+) = protoporphyrin IX + Fe(2+) [RHEA:22584]
  Fe-coproporphyrin III + 2 H(+) = coproporphyrin III + Fe(2+) [RHEA:49572]
